Organism: Anaplasma ovis str. Haibei. Proteins placed by automatic annotation (unreviewed entries).

Sub-pathway: XMP from IMP
Step 1 of 1: IMP dehydrogenase (EC 1.1.1.205). Genes: guaB (AOV_00210, A0A2Z2LFW5)
  IMP + NAD(+) + H2O = XMP + NADH + H(+) [RHEA:11708]

Pathway: XMP biosynthesis via de novo pathway (purine metabolism) in Anaplasma ovis str. Haibei.
